# Exopolysaccharide biosynthesis - Brasilonema sennae
KEGG pathway bsen00543
Organism: Brasilonema sennae (Prokaryotes > Bacteria > Cyanobacteriota > Brasilonema)
Derived from the reference map by orthology, which does not show that the pathway is active here.
Only part of this genome's gene assignments is listed here.
Class: Metabolism > Glycan biosynthesis and metabolism

[Genes]
  cysE (DP114_08655): serine O-acetyltransferase [K00640; EC 2.3.1.30]
  DP114_18640: serine acetyltransferase [K00640; EC 2.3.1.30]
  DP114_06020: colanic acid biosynthesis acetyltransferase WcaF [K03818; EC 2.3.1.-]
